Organism: Aquisalimonas asiatica. Proteins placed by automatic annotation (unreviewed entries).

Sub-pathway: pyridoxine 5'-phosphate from D-erythrose 4-phosphate
Step 3 of 5: phosphoserine transaminase (EC 2.6.1.52). Genes: serC (SAMN04488052_102252, A0A1H8RTR7)
  O-phospho-L-serine + 2-oxoglutarate = 3-phosphooxypyruvate + L-glutamate [RHEA:14329]
  4-(phosphooxy)-L-threonine + 2-oxoglutarate = (R)-3-hydroxy-2-oxo-4-phosphooxybutanoate + L-glutamate [RHEA:16573]
Step 4 of 5: 4-hydroxythreonine-4-phosphate dehydrogenase (EC 1.1.1.262). Genes: pdxA (SAMN04488052_11178, A0A1H8VCV5)
  4-(phosphooxy)-L-threonine + NAD(+) = 3-amino-2-oxopropyl phosphate + CO2 + NADH [RHEA:32275]
Step 5 of 5: pyridoxine 5'-phosphate synthase (EC 2.6.99.2). Genes: pdxJ (SAMN04488052_101496, A0A1H8QCJ8)
  3-amino-2-oxopropyl phosphate + 1-deoxy-D-xylulose 5-phosphate = pyridoxine 5'-phosphate + phosphate + 2 H2O + H(+) [RHEA:15265]

Pathway: pyridoxine 5'-phosphate biosynthesis (cofactor biosynthesis) in Aquisalimonas asiatica.
